# Pantothenate and CoA biosynthesis - Paenibacillus graminis
KEGG pathway pgm00770
Organism: Paenibacillus graminis (Prokaryotes > Bacteria > Bacilli > Paenibacillus)
The steps and any description are KEGG's general ones. This genome's genes are matched to them by orthology.
Class: Metabolism > Metabolism of cofactors and vitamins

Pantothenate biosynthesis, valine/L-aspartate => pantothenate (module M00119, complete in this genome):
1. L-Valine <=> 3-Methyl-2-oxobutanoic acid. L-Valine + 2-Oxoglutarate <=> 3-Methyl-2-oxobutanoic acid + L-Glutamate (R01214, EC 2.6.1.42). Catalysed by branched-chain amino acid aminotransferase: PGRAT_25640.
2. 3-Methyl-2-oxobutanoic acid => 2-Dehydropantoate. 5,10-Methylenetetrahydrofolate + 3-Methyl-2-oxobutanoic acid + H2O <=> Tetrahydrofolate + 2-Dehydropantoate (R01226, EC 2.1.2.11). Catalysed by 3-methyl-2-oxobutanoate hydroxymethyltransferase: PGRAT_20685.
3. 2-Dehydropantoate <=> (R)-Pantoate. (R)-Pantoate + NADP+ <=> 2-Dehydropantoate + NADPH + H+ (R02472, EC 1.1.1.169). Catalysed by 2-dehydropantoate 2-reductase: PGRAT_24650.
4. New starting compound: L-Aspartate => beta-Alanine. L-Aspartate <=> beta-Alanine + CO2 (R00489, EC 4.1.1.11). Catalysed by aspartate 1-decarboxylase: PGRAT_20675.
5. (R)-Pantoate + beta-Alanine => Pantothenate. ATP + (R)-Pantoate + beta-Alanine <=> AMP + Diphosphate + Pantothenate (R02473, EC 6.3.2.1). Catalysed by pantoate--beta-alanine ligase: PGRAT_20680.

Coenzyme A biosynthesis, pantothenate => CoA (module M00120, complete in this genome):
1. Pantothenate => D-4'-Phosphopantothenate. ATP + Pantothenate <=> ADP + D-4'-Phosphopantothenate (R03018, EC 2.7.1.33). Catalysed by type III pantothenate kinase: PGRAT_00310.
2. D-4'-Phosphopantothenate => (R)-4'-Phosphopantothenoyl-L-cysteine. CTP + D-4'-Phosphopantothenate + L-Cysteine <=> CMP + Diphosphate + (R)-4'-Phosphopantothenoyl-L-cysteine (R04231, EC 6.3.2.5). Catalysed by phosphopantothenoylcysteine decarboxylase / phosphopantothenate---cysteine ligase: PGRAT_13500.
3. (R)-4'-Phosphopantothenoyl-L-cysteine => Pantetheine 4'-phosphate. (R)-4'-Phosphopantothenoyl-L-cysteine <=> Pantetheine 4'-phosphate + CO2 (R03269, EC 4.1.1.36). Catalysed by phosphopantothenoylcysteine decarboxylase / phosphopantothenate---cysteine ligase: PGRAT_13500.
4. Pantetheine 4'-phosphate <=> Dephospho-CoA. ATP + Pantetheine 4'-phosphate <=> Diphosphate + Dephospho-CoA (R03035, EC 2.7.7.3). Catalysed by pantetheine-phosphate adenylyltransferase: coaD (PGRAT_14610).
5. Dephospho-CoA => CoA. ATP + Dephospho-CoA <=> ADP + CoA (R00130, EC 2.7.1.24). Catalysed by dephospho-CoA kinase: PGRAT_10920.

Pyrimidine degradation, uracil => beta-alanine, thymine => 3-aminoisobutanoate (module M00046, partly present):
1. Uracil <=> 5,6-Dihydrouracil. 5,6-Dihydrouracil + NAD+ <=> Uracil + NADH + H+ (R00977, EC 1.3.1.1). Catalysed by dihydropyrimidine dehydrogenase (NAD+) subunit PreA: PGRAT_30715.
2. 5,6-Dihydrouracil => 3-Ureidopropionate. 5,6-Dihydrouracil + H2O <=> 3-Ureidopropionate (R02269, EC 3.5.2.2). Catalysed by dihydropyrimidinase: PGRAT_30710.
3. 3-Ureidopropionate => beta-Alanine. 3-Ureidopropionate + H2O <=> beta-Alanine + CO2 + Ammonia (R00905, EC 3.5.1.6). Catalysed by beta-ureidopropionase / N-carbamoyl-L-amino-acid hydrolase: PGRAT_01520.
4. New starting compound: Thymine => (R)-5,6-Dihydrothymine. (R)-5,6-Dihydrothymine + NAD+ <=> Thymine + NADH + H+ (R11026, EC 1.3.1.1). Catalysed by dihydropyrimidine dehydrogenase (NAD+) subunit PreA: PGRAT_30715.
5. (R)-5,6-Dihydrothymine => (R)-3-Ureidoisobutyrate. (R)-5,6-Dihydrothymine + H2O <=> (R)-3-Ureidoisobutyrate (R03055, EC 3.5.2.2). Catalysed by dihydropyrimidinase: PGRAT_30710.
6. (R)-3-Ureidoisobutyrate => (R)-3-Amino-2-methylpropanoate. (R)-3-Ureidoisobutyrate + H2O <=> (R)-3-Amino-2-methylpropanoate + CO2 + Ammonia (R04666, EC 3.5.1.6). Catalysed by beta-ureidopropionase / N-carbamoyl-L-amino-acid hydrolase: PGRAT_01520.

Further reactions:
  3-Aminopropanal => beta-Alanine. 3-Aminopropanal + NAD+ + H2O <=> beta-Alanine + NADH + H+ (R00904, EC 1.2.1.3). Catalysed by aldehyde dehydrogenase (NAD+): PGRAT_30950.
  CoA + Apo-[acyl-carrier protein] => Acyl-carrier protein + Adenosine 3',5'-bisphosphate. CoA + Apo-[acyl-carrier protein] <=> Adenosine 3',5'-bisphosphate + Acyl-carrier protein (R01625, EC 2.7.8.7). Catalysed by holo-[acyl-carrier protein] synthase: PGRAT_03380.
  Pyruvate => (S)-2-Acetolactate. (S)-2-Acetolactate + CO2 <=> 2 Pyruvate (R00226, EC 2.2.1.6). Catalysed by acetolactate synthase I/II/III large subunit: PGRAT_07490, PGRAT_16380, PGRAT_21055, PGRAT_24905; acetolactate synthase I/III small subunit: PGRAT_07495.
  (S)-2-Acetolactate => (R)-2,3-Dihydroxy-3-methylbutanoate. (R)-2,3-Dihydroxy-3-methylbutanoate + NADP+ <=> (S)-2-Acetolactate + NADPH + H+ (R04439, EC 1.1.1.86). Catalysed by ketol-acid reductoisomerase: PGRAT_07500.
  (R)-2,3-Dihydroxy-3-methylbutanoate => 3-Methyl-2-oxobutanoic acid. (R)-2,3-Dihydroxy-3-methylbutanoate <=> 3-Methyl-2-oxobutanoic acid + H2O (R04441, EC 4.2.1.9). Catalysed by dihydroxy-acid dehydratase: PGRAT_09510.
  Pantetheine => Pantetheine 4'-phosphate. ATP + Pantetheine <=> ADP + Pantetheine 4'-phosphate (R02971, EC 2.7.1.33). Catalysed by type III pantothenate kinase: PGRAT_00310.
  N-((R)-Pantothenoyl)-L-cysteine => (R)-4'-Phosphopantothenoyl-L-cysteine. ATP + N-((R)-Pantothenoyl)-L-cysteine <=> ADP + (R)-4'-Phosphopantothenoyl-L-cysteine (R04391, EC 2.7.1.33). Catalysed by type III pantothenate kinase: PGRAT_00310.

Modules complete in this genome:
  Valine/isoleucine biosynthesis, pyruvate => valine / 2-oxobutanoate => isoleucine (M00019)
  Pantothenate biosynthesis, valine/L-aspartate => pantothenate (M00119)
  Coenzyme A biosynthesis, pantothenate => CoA (M00120)
